Organism: Coccomyxa subellipsoidea C-169
Source: CsubellipsoideaCyc 1.0 (computationally predicted pathway/genome database)

Steps:
1. glutathione + H2O => L-cysteinyl-glycine + L-glutamate (EC 2.3.2.2)
   enzyme: Gamma-glutamyltransferase, encoded by 13642; evidence: computational
2. L-cysteinyl-glycine + H2O => L-cysteine + glycine (EC 3.4.13.18)
   enzyme: cysteinylglycine dipeptidase, encoded by 49095, 52166; evidence: computational

Genes (3): 13642, 49095, 52166

The pathway described above is: glutathione degradation

Identifier: PWYQT-4432
Pathway class: Reductants
Linked pathways: glutathione -> glutathione biosynthesis
Evidence: computational

Summary:
Supporting evidence for this pathway in Coccomyxa subellipsoidea C-169: This pathway is on the list of Accept-If-Predicted Pathways, which includes pathways that are present widely throughout the plant kingdom. 

Summary from MetaCyc:
